Phospholipid metabolism in Cohnella zeiphila

Class: Lipid metabolism. Proteins placed by automatic annotation (unreviewed entries).

Member: acyl phosphate:glycerol-3-phosphate acyltransferase (EC 2.3.1.275). Genes: plsY (H7C18_33180, A0A7X0VZI7)
  an acyl phosphate + sn-glycerol 3-phosphate = a 1-acyl-sn-glycero-3-phosphate + phosphate [RHEA:34075]
Member: phosphate acyltransferase (EC 2.3.1.274). Genes: plsX (H7C18_31925, A0A7X0SSX6)
  a fatty acyl-[ACP] + phosphate = an acyl phosphate + holo-[ACP] [RHEA:42292]
